Methylglyoxal degradation in Ketobacter alkanivorans

Class: Secondary metabolite metabolism. Proteins placed by automatic annotation (unreviewed entries).

Sub-pathway: (R)-lactate from methylglyoxal
Step 2 of 2: hydroxyacylglutathione hydrolase (EC 3.1.2.6). Genes: gloB (Kalk_01410, A0A2K9LR43)
  an S-(2-hydroxyacyl)glutathione + H2O = a 2-hydroxy carboxylate + glutathione + H(+) [RHEA:21864]
